L-leucine biosynthesis in Streptomyces griseoloalbus

Class: Amino-acid biosynthesis. Proteins placed by automatic annotation (unreviewed entries).

Sub-pathway: L-leucine from 3-methyl-2-oxobutanoate
Step 1 of 4: 2-isopropylmalate synthase (EC 2.3.3.13). Genes: leuA (FHS32_000475, A0A7W8BKV6)
  3-methyl-2-oxobutanoate + acetyl-CoA + H2O = (2S)-2-isopropylmalate + CoA + H(+) [RHEA:21524]
Step 2 of 4: 3-isopropylmalate dehydratase (EC 4.2.1.33). Genes: leuC (FHS32_004206, A0A7W8F8T1), leuD (FHS32_004207, A0A7W8FAL8)
  (2R,3S)-3-isopropylmalate = (2S)-2-isopropylmalate [RHEA:32287]
Step 3 of 4: 3-isopropylmalate dehydrogenase (EC 1.1.1.85). Genes: leuB (FHS32_004168, A0A7W8BPX1)
  (2R,3S)-3-isopropylmalate + NAD(+) = 4-methyl-2-oxopentanoate + CO2 + NADH [RHEA:32271]
Step 4 of 4: branched-chain-amino-acid transaminase (EC 2.6.1.42). Genes: FHS32_004169 (A0A7W8BS22)
  L-isoleucine + 2-oxoglutarate = (S)-3-methyl-2-oxopentanoate + L-glutamate [RHEA:24801]
  L-leucine + 2-oxoglutarate = 4-methyl-2-oxopentanoate + L-glutamate [RHEA:18321]
  L-valine + 2-oxoglutarate = 3-methyl-2-oxobutanoate + L-glutamate [RHEA:24813]
